mitochondrial neurogastrointestinal encephalopathy syndrome pathway
Pan paniscus, Rat Genome Database Pathway Ontology annotations

A severe autosomal recessive disorder due to defects in the p53-inducible ribonucleotide reductase RRM2B.

Identifier: PW:0002365
Parent terms: is a mitochondrial encephalomyopathy pathway; is a intestinal disease pathway
Evidence codes: ISO sequence orthology

Genes annotated directly: ISO from SMPDB (24):
CMPK2 ITPA DUT TK1 UMPS TYMP RRM2 DCTD LOC100995749 DPYD NT5C2 DHODH CAD CDA AK3 DPYS CANT1 UCKL1 CTPS1 TYMS GDA NME6 RRM2B UPB1
